One subsystem of AGORA2 Paeniclostridium sordellii W2967, a genome-scale metabolic model of Paeniclostridium sordellii W2967, version 2.01: 18 reactions and 7 genes.
Reactions are grouped by the subsystem they have in other AGORA2 strains.

1. Hydrolysis of L-alanyl-L-aspartate, EC 3.4.11.23
   L-alanyl-L-aspartate + H2O ⇌ L-alanine + L-aspartate  (cytoplasm)
   Genes: Paeniclostridium_sordellii_W2967__.RAST.CDS.988 or Paeniclostridium_sordellii_W2967__.RAST.CDS.51 or Paeniclostridium_sordellii_W2967__.RAST.CDS.1541 or Paeniclostridium_sordellii_W2967__.RAST.CDS.179 or Paeniclostridium_sordellii_W2967__.RAST.CDS.2044 or Paeniclostridium_sordellii_W2967__.RAST.CDS.2759 or Paeniclostridium_sordellii_W2967__.RAST.CDS.420

2. Hydrolysis of L-alanyl-L-glutamine, EC 3.4.11.23
   L-alanyl-L-glutamine + H2O ⇌ L-alanine + L-glutamine  (cytoplasm)
   Genes: Paeniclostridium_sordellii_W2967__.RAST.CDS.988 or Paeniclostridium_sordellii_W2967__.RAST.CDS.51 or Paeniclostridium_sordellii_W2967__.RAST.CDS.1541 or Paeniclostridium_sordellii_W2967__.RAST.CDS.179 or Paeniclostridium_sordellii_W2967__.RAST.CDS.2044 or Paeniclostridium_sordellii_W2967__.RAST.CDS.2759 or Paeniclostridium_sordellii_W2967__.RAST.CDS.420

3. Hydrolysis of L-alanyl-L-glutamate, EC 3.4.11.23
   L-alanyl-L-glutamate + H2O ⇌ L-alanine + L-glutamate  (cytoplasm)
   Genes: Paeniclostridium_sordellii_W2967__.RAST.CDS.51 or Paeniclostridium_sordellii_W2967__.RAST.CDS.988 or Paeniclostridium_sordellii_W2967__.RAST.CDS.1541 or Paeniclostridium_sordellii_W2967__.RAST.CDS.179 or Paeniclostridium_sordellii_W2967__.RAST.CDS.2044 or Paeniclostridium_sordellii_W2967__.RAST.CDS.2759 or Paeniclostridium_sordellii_W2967__.RAST.CDS.420

4. Hydrolysis of L-alanylglycine, EC 3.4.11.23
   L-alanylglycine + H2O ⇌ L-alanine + Glycine  (cytoplasm)
   Genes: Paeniclostridium_sordellii_W2967__.RAST.CDS.988 or Paeniclostridium_sordellii_W2967__.RAST.CDS.51 or Paeniclostridium_sordellii_W2967__.RAST.CDS.1541 or Paeniclostridium_sordellii_W2967__.RAST.CDS.179 or Paeniclostridium_sordellii_W2967__.RAST.CDS.2044 or Paeniclostridium_sordellii_W2967__.RAST.CDS.2759 or Paeniclostridium_sordellii_W2967__.RAST.CDS.420

5. Hydrolysis of L-alanyl-L-histidine, EC 3.4.11.23
   L-alanyl-L-histidine + H2O ⇌ L-alanine + L-histidine  (cytoplasm)
   Genes: Paeniclostridium_sordellii_W2967__.RAST.CDS.988 or Paeniclostridium_sordellii_W2967__.RAST.CDS.51 or Paeniclostridium_sordellii_W2967__.RAST.CDS.1541 or Paeniclostridium_sordellii_W2967__.RAST.CDS.179 or Paeniclostridium_sordellii_W2967__.RAST.CDS.2044 or Paeniclostridium_sordellii_W2967__.RAST.CDS.2759 or Paeniclostridium_sordellii_W2967__.RAST.CDS.420

6. Hydrolysis of L-alanyl-L-leucine, EC 3.4.11.23
   L-alanyl-L-leucine + H2O ⇌ L-alanine + L-leucine  (cytoplasm)
   Genes: Paeniclostridium_sordellii_W2967__.RAST.CDS.988 or Paeniclostridium_sordellii_W2967__.RAST.CDS.51 or Paeniclostridium_sordellii_W2967__.RAST.CDS.179 or Paeniclostridium_sordellii_W2967__.RAST.CDS.1541 or Paeniclostridium_sordellii_W2967__.RAST.CDS.2044 or Paeniclostridium_sordellii_W2967__.RAST.CDS.2759 or Paeniclostridium_sordellii_W2967__.RAST.CDS.420

7. Hydrolysis of L-alanyl-L-threonine, EC 3.4.11.23
   L-alanyl-L-threonine + H2O ⇌ L-alanine + L-threonine  (cytoplasm)
   Genes: Paeniclostridium_sordellii_W2967__.RAST.CDS.51 or Paeniclostridium_sordellii_W2967__.RAST.CDS.988 or Paeniclostridium_sordellii_W2967__.RAST.CDS.1541 or Paeniclostridium_sordellii_W2967__.RAST.CDS.179 or Paeniclostridium_sordellii_W2967__.RAST.CDS.2044 or Paeniclostridium_sordellii_W2967__.RAST.CDS.2759 or Paeniclostridium_sordellii_W2967__.RAST.CDS.420

8. Hydrolysis of L-methionyl-L-alanine, EC 3.4.11.23
   H2O + L-methionyl-L-alanine ⇌ L-alanine + L-methionine  (cytoplasm)
   Genes: Paeniclostridium_sordellii_W2967__.RAST.CDS.988 or Paeniclostridium_sordellii_W2967__.RAST.CDS.51 or Paeniclostridium_sordellii_W2967__.RAST.CDS.1541 or Paeniclostridium_sordellii_W2967__.RAST.CDS.179 or Paeniclostridium_sordellii_W2967__.RAST.CDS.2044 or Paeniclostridium_sordellii_W2967__.RAST.CDS.2759 or Paeniclostridium_sordellii_W2967__.RAST.CDS.420

9. Hydrolysis of Glycyl-L-methionine, EC 3.4.11.23
   Glycyl-L-methionine + H2O ⇌ Glycine + L-methionine  (cytoplasm)
   Genes: Paeniclostridium_sordellii_W2967__.RAST.CDS.988 or Paeniclostridium_sordellii_W2967__.RAST.CDS.51 or Paeniclostridium_sordellii_W2967__.RAST.CDS.2044 or Paeniclostridium_sordellii_W2967__.RAST.CDS.1541 or Paeniclostridium_sordellii_W2967__.RAST.CDS.179 or Paeniclostridium_sordellii_W2967__.RAST.CDS.2759 or Paeniclostridium_sordellii_W2967__.RAST.CDS.420

10. Hydrolysis of Glycyl-L-asparagine, EC 3.4.11.23
   Glycyl-L-asparagine + H2O ⇌ L-asparagine + Glycine  (cytoplasm)
   Genes: Paeniclostridium_sordellii_W2967__.RAST.CDS.988 or Paeniclostridium_sordellii_W2967__.RAST.CDS.51 or Paeniclostridium_sordellii_W2967__.RAST.CDS.2044 or Paeniclostridium_sordellii_W2967__.RAST.CDS.179 or Paeniclostridium_sordellii_W2967__.RAST.CDS.1541 or Paeniclostridium_sordellii_W2967__.RAST.CDS.2759 or Paeniclostridium_sordellii_W2967__.RAST.CDS.420

11. Hydrolysis of Glycyl-L-aspartate, EC 3.4.11.23
   Glycyl-L-aspartate + H2O ⇌ L-aspartate + Glycine  (cytoplasm)
   Genes: Paeniclostridium_sordellii_W2967__.RAST.CDS.988 or Paeniclostridium_sordellii_W2967__.RAST.CDS.51 or Paeniclostridium_sordellii_W2967__.RAST.CDS.1541 or Paeniclostridium_sordellii_W2967__.RAST.CDS.179 or Paeniclostridium_sordellii_W2967__.RAST.CDS.2044 or Paeniclostridium_sordellii_W2967__.RAST.CDS.2759 or Paeniclostridium_sordellii_W2967__.RAST.CDS.420

12. Hydrolysis of Glycyl-L-glutamine, EC 3.4.11.23
   Glycyl-L-glutamine + H2O ⇌ L-glutamine + Glycine  (cytoplasm)
   Genes: Paeniclostridium_sordellii_W2967__.RAST.CDS.988 or Paeniclostridium_sordellii_W2967__.RAST.CDS.51 or Paeniclostridium_sordellii_W2967__.RAST.CDS.1541 or Paeniclostridium_sordellii_W2967__.RAST.CDS.179 or Paeniclostridium_sordellii_W2967__.RAST.CDS.2044 or Paeniclostridium_sordellii_W2967__.RAST.CDS.2759 or Paeniclostridium_sordellii_W2967__.RAST.CDS.420

13. Hydrolysis of Glycyl-L-glutamate, EC 3.4.11.23
   Glycyl-L-glutamate + H2O ⇌ L-glutamate + Glycine  (cytoplasm)
   Genes: Paeniclostridium_sordellii_W2967__.RAST.CDS.51 or Paeniclostridium_sordellii_W2967__.RAST.CDS.988 or Paeniclostridium_sordellii_W2967__.RAST.CDS.2044 or Paeniclostridium_sordellii_W2967__.RAST.CDS.179 or Paeniclostridium_sordellii_W2967__.RAST.CDS.1541 or Paeniclostridium_sordellii_W2967__.RAST.CDS.2759 or Paeniclostridium_sordellii_W2967__.RAST.CDS.420

14. Hydrolysis of Glycylleucine, EC 3.4.11.2
   Glycylleucine + H2O ⇌ Glycine + L-leucine  (cytoplasm)
   Genes: Paeniclostridium_sordellii_W2967__.RAST.CDS.51 or Paeniclostridium_sordellii_W2967__.RAST.CDS.988 or Paeniclostridium_sordellii_W2967__.RAST.CDS.179 or Paeniclostridium_sordellii_W2967__.RAST.CDS.1541 or Paeniclostridium_sordellii_W2967__.RAST.CDS.2044 or Paeniclostridium_sordellii_W2967__.RAST.CDS.2759 or Paeniclostridium_sordellii_W2967__.RAST.CDS.420

15. Hydrolysis of Glycylphenylalanine, EC 3.4.11.2
   Glycylphenylalanine + H2O ⇌ Glycine + L-phenylalanine  (cytoplasm)
   Genes: Paeniclostridium_sordellii_W2967__.RAST.CDS.988 or Paeniclostridium_sordellii_W2967__.RAST.CDS.51 or Paeniclostridium_sordellii_W2967__.RAST.CDS.179 or Paeniclostridium_sordellii_W2967__.RAST.CDS.1541 or Paeniclostridium_sordellii_W2967__.RAST.CDS.2044 or Paeniclostridium_sordellii_W2967__.RAST.CDS.2759 or Paeniclostridium_sordellii_W2967__.RAST.CDS.420

16. Hydrolysis of Prolylglycine, EC 3.4.13.18
   Glycylproline + H2O ⇌ Glycine + L-proline  (cytoplasm)
   Genes: Paeniclostridium_sordellii_W2967__.RAST.CDS.51 or Paeniclostridium_sordellii_W2967__.RAST.CDS.988 or Paeniclostridium_sordellii_W2967__.RAST.CDS.2044 or Paeniclostridium_sordellii_W2967__.RAST.CDS.1541 or Paeniclostridium_sordellii_W2967__.RAST.CDS.179 or Paeniclostridium_sordellii_W2967__.RAST.CDS.2759 or Paeniclostridium_sordellii_W2967__.RAST.CDS.420

17. Hydrolysis of Glycyl-L-tyrosine, EC 3.4.11.23
   Glycyl-L-tyrosine + H2O ⇌ Glycine + L-tyrosine  (cytoplasm)
   Genes: Paeniclostridium_sordellii_W2967__.RAST.CDS.988 or Paeniclostridium_sordellii_W2967__.RAST.CDS.51 or Paeniclostridium_sordellii_W2967__.RAST.CDS.1541 or Paeniclostridium_sordellii_W2967__.RAST.CDS.179 or Paeniclostridium_sordellii_W2967__.RAST.CDS.2044 or Paeniclostridium_sordellii_W2967__.RAST.CDS.2759 or Paeniclostridium_sordellii_W2967__.RAST.CDS.420

18. Gly-Cys aminopeptidase
   Gly-Cys + H2O → L-cysteine + Glycine  (cytoplasm)
   Genes: Paeniclostridium_sordellii_W2967__.RAST.CDS.51 or Paeniclostridium_sordellii_W2967__.RAST.CDS.988 or Paeniclostridium_sordellii_W2967__.RAST.CDS.179 or Paeniclostridium_sordellii_W2967__.RAST.CDS.1541 or Paeniclostridium_sordellii_W2967__.RAST.CDS.2044 or Paeniclostridium_sordellii_W2967__.RAST.CDS.2759 or Paeniclostridium_sordellii_W2967__.RAST.CDS.420

Genes: Paeniclostridium_sordellii_W2967__.RAST.CDS.988, Paeniclostridium_sordellii_W2967__.RAST.CDS.51, Paeniclostridium_sordellii_W2967__.RAST.CDS.1541, Paeniclostridium_sordellii_W2967__.RAST.CDS.179, Paeniclostridium_sordellii_W2967__.RAST.CDS.2044, Paeniclostridium_sordellii_W2967__.RAST.CDS.2759, Paeniclostridium_sordellii_W2967__.RAST.CDS.420

Subsystem: Peptide metabolism